One subsystem of EMBL GEMs Mitsuaria chitosanitabida NBRC 102408, a genome-scale metabolic model of Mitsuaria chitosanitabida NBRC 102408: 9 reactions and 12 genes.
The model file names no subsystems; reactions are grouped by the subsystem or pathway that their identifiers have in BiGG, VMH, KEGG or MetaCyc, so a group may be only a fragment of its pathway.

reaction | equation | compartment | EC | gene rule | PMID
D-serine dehydrogenase | NADP+ + D-Serine <-> 2-Aminomalonate semialdehyde + H+ + NADPH | cytosol | - | WP_067062796.1 | -
L-serine dehydrogenase | NADP+ + L-Serine <-> 2-Aminomalonate semialdehyde + H+ + NADPH | cytosol | 1.1.1.276 | WP_067062796.1 | -
Glycerate kinase | ATP + (R)-Glycerate -> D-Glycerate 2-phosphate + ADP + H+ | cytosol | 2.7.1.31 | WP_067061969.1 | -
Phosphoglycerate dehydrogenase | 3-Phospho-D-glycerate + NAD+ -> 3-Phosphohydroxypyruvate + H+ + NADH | cytosol | 1.1.1.95 | WP_067061288.1 or WP_067063157.1 | -
Phosphoserine transaminase | 3-Phosphohydroxypyruvate + L-Glutamate -> 2-Oxoglutarate + O-Phospho-L-serine | cytosol | 2.6.1.52 | WP_067063588.1 | -
Phosphoserine phosphatase (L-serine) | H2O + O-Phospho-L-serine -> Phosphate + L-Serine | cytosol | 3.1.3.3 | WP_067066708.1 or WP_067067842.1 | -
Glycine hydroxymethyltransferase, reversible | L-Serine + 5,6,7,8-Tetrahydrofolate <-> Glycine + H2O + 5,10-Methylenetetrahydrofolate | cytosol | 2.1.2.1 | WP_067067407.1 | -
Glycine C-acetyltransferase | Acetyl-CoA + Glycine <-> L-2-Amino-3-oxobutanoate + CoA | cytosol | 2.3.1.37 | WP_067067198.1 | -
L-serine deaminase | L-Serine -> Ammonium + Pyruvate | cytosol | 4.3.1.19 | WP_067064416.1 or WP_067065551.1 or WP_067068380.1 | -

Genes: WP_067062796.1, WP_067067407.1, WP_067067198.1, WP_067061969.1, WP_067061288.1, WP_067063157.1, WP_067063588.1, WP_067066708.1, WP_067067842.1, WP_067064416.1, WP_067065551.1, WP_067068380.1

Subsystem: Glycine and Serine Metabolism